Organism: Novosphingobium ginsenosidimutans. Proteins placed by automatic annotation (unreviewed entries).

Sub-pathway: L-serine from 3-phospho-D-glycerate
Step 1 of 3: phosphoglycerate dehydrogenase (EC 1.1.1.95). Genes: FRF71_02580 (A0A5B8S0R0)
  (2R)-3-phosphoglycerate + NAD(+) = 3-phosphooxypyruvate + NADH + H(+) [RHEA:12641]
Step 2 of 3: phosphoserine transaminase (EC 2.6.1.52). Genes: FRF71_02585 (A0A5B8S0U8)
  O-phospho-L-serine + 2-oxoglutarate = 3-phosphooxypyruvate + L-glutamate [RHEA:14329]
Step 3 of 3: phosphoserine phosphatase (EC 3.1.3.3). Genes: serB (FRF71_14215, A0A5B8SAB1)
  O-phospho-L-serine + H2O = L-serine + phosphate [RHEA:21208]
  O-phospho-D-serine + H2O = D-serine + phosphate [RHEA:24873]

Pathway: L-serine biosynthesis (amino-acid biosynthesis) in Novosphingobium ginsenosidimutans.
